A KEGG organism pathway
Organism: Rhopalosiphum maidis (corn leaf aphid) (Eukaryotes > Animals > Insects > other Insecta)
The steps and any description are KEGG's general ones. This genome's genes are matched to them by orthology.

Reaction sequence 1 (genes listed for only part of it)
Step 1: 5-Phospho-alpha-D-ribose 1-diphosphate + L-Glutamine => 5-Phosphoribosylamine. 5-Phosphoribosylamine + Diphosphate + L-Glutamate <=> L-Glutamine + 5-Phospho-alpha-D-ribose 1-diphosphate + H2O (R01072, EC 2.4.2.14). Catalysed by amidophosphoribosyltransferase: 113548299.
Step 2: 5-Phosphoribosylamine => 5'-Phosphoribosylglycinamide. ATP + 5-Phosphoribosylamine + Glycine <=> ADP + Orthophosphate + 5'-Phosphoribosylglycinamide (R04144, EC 6.3.4.13). Catalysed by phosphoribosylamine--glycine ligase / phosphoribosylglycinamide formyltransferase / phosphoribosylformylglycinamidine cyclo-ligase: Gart (113556016).
Step 3: 5'-Phosphoribosylglycinamide => 5'-Phosphoribosyl-N-formylglycinamide. 10-Formyltetrahydrofolate + 5'-Phosphoribosylglycinamide <=> Tetrahydrofolate + 5'-Phosphoribosyl-N-formylglycinamide (R04325, EC 2.1.2.2). Catalysed by phosphoribosylamine--glycine ligase / phosphoribosylglycinamide formyltransferase / phosphoribosylformylglycinamidine cyclo-ligase: Gart.
Step 4: 5'-Phosphoribosyl-N-formylglycinamide => 2-(Formamido)-N1-(5'-phosphoribosyl)acetamidine. ATP + 5'-Phosphoribosyl-N-formylglycinamide + L-Glutamine + H2O <=> ADP + Orthophosphate + 2-(Formamido)-N1-(5'-phosphoribosyl)acetamidine + L-Glutamate (R04463, EC 6.3.5.3). Catalysed by phosphoribosylformylglycinamidine synthase: Pfas (113553080).
Step 5: 2-(Formamido)-N1-(5'-phosphoribosyl)acetamidine => Aminoimidazole ribotide. ATP + 2-(Formamido)-N1-(5'-phosphoribosyl)acetamidine <=> ADP + Orthophosphate + Aminoimidazole ribotide (R04208, EC 6.3.3.1). Catalysed by phosphoribosylamine--glycine ligase / phosphoribosylglycinamide formyltransferase / phosphoribosylformylglycinamidine cyclo-ligase: Gart.
Step 6: Aminoimidazole ribotide => 5-Carboxyamino-1-(5-phospho-D-ribosyl)imidazole. Reaction R07404. No gene is listed for this step.
Step 7: 5-Carboxyamino-1-(5-phospho-D-ribosyl)imidazole <=> 1-(5-Phospho-D-ribosyl)-5-amino-4-imidazolecarboxylate. Reaction R07405. No gene is listed for this step.
* Alternative to steps 6-7: Aminoimidazole ribotide <=> 1-(5-Phospho-D-ribosyl)-5-amino-4-imidazolecarboxylate. 1-(5-Phospho-D-ribosyl)-5-amino-4-imidazolecarboxylate <=> Aminoimidazole ribotide + CO2 (R04209, EC 4.1.1.21). Catalysed by phosphoribosylaminoimidazole carboxylase / phosphoribosylaminoimidazole-succinocarboxamide synthase: Paics (113548300).
Step 8: 1-(5-Phospho-D-ribosyl)-5-amino-4-imidazolecarboxylate <=> 1-(5'-Phosphoribosyl)-5-amino-4-(N-succinocarboxamide)-imidazole. ATP + 1-(5-Phospho-D-ribosyl)-5-amino-4-imidazolecarboxylate + L-Aspartate <=> ADP + Orthophosphate + 1-(5'-Phosphoribosyl)-5-amino-4-(N-succinocarboxamide)-imidazole (R04591, EC 6.3.2.6). Catalysed by phosphoribosylaminoimidazole carboxylase / phosphoribosylaminoimidazole-succinocarboxamide synthase: Paics.
Step 9: 1-(5'-Phosphoribosyl)-5-amino-4-(N-succinocarboxamide)-imidazole <=> 1-(5'-Phosphoribosyl)-5-amino-4-imidazolecarboxamide. 1-(5'-Phosphoribosyl)-5-amino-4-(N-succinocarboxamide)-imidazole <=> Fumarate + 1-(5'-Phosphoribosyl)-5-amino-4-imidazolecarboxamide (R04559, EC 4.3.2.2). Catalysed by adenylosuccinate lyase: Adsl (113557200).
Step 10: 1-(5'-Phosphoribosyl)-5-amino-4-imidazolecarboxamide => 1-(5'-Phosphoribosyl)-5-formamido-4-imidazolecarboxamide. 10-Formyltetrahydrofolate + 1-(5'-Phosphoribosyl)-5-amino-4-imidazolecarboxamide <=> Tetrahydrofolate + 1-(5'-Phosphoribosyl)-5-formamido-4-imidazolecarboxamide (R04560, EC 2.1.2.3). Catalysed by phosphoribosylaminoimidazolecarboxamide formyltransferase / IMP cyclohydrolase: 113548104.
Step 11: 1-(5'-Phosphoribosyl)-5-formamido-4-imidazolecarboxamide <=> IMP. IMP + H2O <=> 1-(5'-Phosphoribosyl)-5-formamido-4-imidazolecarboxamide (R01127, EC 3.5.4.10). Catalysed by phosphoribosylaminoimidazolecarboxamide formyltransferase / IMP cyclohydrolase: 113548104.

Reaction sequence 2
Step 1: IMP => N6-(1,2-Dicarboxyethyl)-AMP. GTP + IMP + L-Aspartate <=> GDP + Orthophosphate + N6-(1,2-Dicarboxyethyl)-AMP (R01135, EC 6.3.4.4). Catalysed by adenylosuccinate synthase: Adss (113556453).
Step 2: N6-(1,2-Dicarboxyethyl)-AMP => AMP. N6-(1,2-Dicarboxyethyl)-AMP <=> Fumarate + AMP (R01083, EC 4.3.2.2). Catalysed by adenylosuccinate lyase: Adsl.
Step 3: AMP <=> ADP. ATP + AMP <=> 2 ADP (R00127, EC 2.7.4.3). Catalysed by adenylate kinase: Ak1 (113556812), 113552544; adenylate kinase: Ak6 (113560822); adenylate/nucleoside-diphosphate kinase: 113548359. Alternatively: Nucleoside triphosphate + AMP <=> NDP + ADP (R00333, EC 2.7.4.10). Catalysed by nucleoside-triphosphate--adenylate kinase: Ak3 (113550564).
Step 4: ADP <=> ATP. ATP + NDP <=> ADP + Nucleoside triphosphate (R00331, EC 2.7.4.6). Catalysed by nucleoside-diphosphate kinase: awd (113551410), 113560597, 113549833; adenylate/nucleoside-diphosphate kinase: 113548359.

Reaction sequence 3
Step 1: IMP => Xanthosine 5'-phosphate. IMP + NAD+ + H2O <=> Xanthosine 5'-phosphate + NADH + H+ (R01130, EC 1.1.1.205). Catalysed by IMP dehydrogenase: ras (113558484).
Step 2: Xanthosine 5'-phosphate => GMP. ATP + Xanthosine 5'-phosphate + Ammonia <=> AMP + Diphosphate + GMP (R01230, EC 6.3.5.2). Catalysed by GMP synthase (glutamine-hydrolysing): bur (113551194). Alternatively: ATP + Xanthosine 5'-phosphate + L-Glutamine + H2O <=> AMP + Diphosphate + GMP + L-Glutamate (R01231, EC 6.3.5.2). Catalysed by GMP synthase (glutamine-hydrolysing): bur.
Step 3: GMP <=> GDP. ATP + GMP <=> ADP + GDP (R00332, EC 2.7.4.8). Catalysed by guanylate kinase: 113552870.
Step 4: GDP <=> GTP. ATP + GDP <=> ADP + GTP (R00330, EC 2.7.4.6). Catalysed by nucleoside-diphosphate kinase: awd, 113560597, 113549833; adenylate/nucleoside-diphosphate kinase: 113548359.

Reaction sequence 4
Step 1: ADP => dADP. dADP + Thioredoxin disulfide + H2O <=> Thioredoxin + ADP (R02017, EC 1.17.4.1). Catalysed by ribonucleoside-diphosphate reductase subunit M1: 113549848, 113547936, 113551011; ribonucleoside-diphosphate reductase subunit M2: RnrS (113548163).
Step 2: dADP <=> dATP. ATP + dADP <=> ADP + dATP (R01137, EC 2.7.4.6). Catalysed by nucleoside-diphosphate kinase: awd, 113560597, 113549833; adenylate/nucleoside-diphosphate kinase: 113548359.
Step 3: New starting compound: GDP => dGDP. dGDP + Thioredoxin disulfide + H2O <=> GDP + Thioredoxin (R02019, EC 1.17.4.1). Catalysed by ribonucleoside-diphosphate reductase subunit M1: 113549848, 113547936, 113551011; ribonucleoside-diphosphate reductase subunit M2: RnrS.
Step 4: dGDP <=> dGTP. ATP + dGDP <=> ADP + dGTP (R01857, EC 2.7.4.6). Catalysed by nucleoside-diphosphate kinase: awd, 113560597, 113549833; adenylate/nucleoside-diphosphate kinase: 113548359.
Step 5: New starting compound: CDP => dCDP. dCDP + Thioredoxin disulfide + H2O <=> Thioredoxin + CDP (R02024, EC 1.17.4.1). Catalysed by ribonucleoside-diphosphate reductase subunit M1: 113549848, 113547936, 113551011; ribonucleoside-diphosphate reductase subunit M2: RnrS.
Step 6: dCDP => dCTP. ATP + dCDP <=> ADP + dCTP (R02326, EC 2.7.4.6). Catalysed by nucleoside-diphosphate kinase: awd, 113560597, 113549833; adenylate/nucleoside-diphosphate kinase: 113548359.
Step 7: New starting compound: UDP => dUDP. dUDP + Thioredoxin disulfide + H2O <=> Thioredoxin + UDP (R02018, EC 1.17.4.1). Catalysed by ribonucleoside-diphosphate reductase subunit M1: 113549848, 113547936, 113551011; ribonucleoside-diphosphate reductase subunit M2: RnrS.
Step 8: dUDP => dUTP. ATP + dUDP <=> ADP + dUTP (R02331, EC 2.7.4.6). Catalysed by nucleoside-diphosphate kinase: awd, 113560597, 113549833; adenylate/nucleoside-diphosphate kinase: 113548359.

Reaction sequence 5 (genes listed for only part of it)
Step 1: AMP => IMP. AMP + H2O <=> IMP + Ammonia (R00181, EC 3.5.4.6). Catalysed by AMP deaminase: 113559024.
Step 2: IMP => Inosine. IMP + H2O <=> Inosine + Orthophosphate (R01126, EC 3.1.3.5). Catalysed by 5'-nucleotidase: 113550362, Nt5b (113556158); 5'-nucleotidase: 113554424, 113555652, 113554937, 113556104.
Step 3: From the substrate of step 1: AMP => Adenosine. AMP + H2O <=> Adenosine + Orthophosphate (R00183, EC 3.1.3.5). Catalysed by 5'-nucleotidase: 113550362, Nt5b; 5'-nucleotidase: 113554424, 113555652, 113554937, 113556104.
Step 4: Adenosine => Inosine. Reaction R01560. No gene is listed for this step.
Step 5: Inosine <=> Hypoxanthine. Reaction R01863. No gene is listed for this step.
Step 6: Hypoxanthine => Xanthine. Hypoxanthine + NAD+ + H2O <=> Xanthine + NADH + H+ (R01768, EC 1.17.1.4). Catalysed by xanthine dehydrogenase/oxidase: ry (113550991). Alternatively: Hypoxanthine + Oxygen + H2O <=> Xanthine + Hydrogen peroxide (R01769, EC 1.17.3.2). Catalysed by xanthine dehydrogenase/oxidase: ry.
Step 7: Xanthine => Urate. Xanthine + NAD+ + H2O <=> Urate + NADH + H+ (R02103, EC 1.17.1.4). Catalysed by xanthine dehydrogenase/oxidase: ry. Alternatively: Xanthine + H2O + Oxygen <=> Urate + Hydrogen peroxide (R02107, EC 1.17.3.2). Catalysed by xanthine dehydrogenase/oxidase: ry.

Further reactions
* GMP => Guanosine. GMP + H2O <=> Guanosine + Orthophosphate (R01227, EC 3.1.3.5). Catalysed by 5'-nucleotidase: 113550362, Nt5b; 5'-nucleotidase: 113554424, 113555652, 113554937, 113556104.
* D-Ribose 5-phosphate => 5-Phospho-alpha-D-ribose 1-diphosphate. ATP + D-Ribose 5-phosphate <=> AMP + 5-Phospho-alpha-D-ribose 1-diphosphate (R01049, EC 2.7.6.1). Catalysed by ribose-phosphate pyrophosphokinase: Prps (113555606).
* 1-(5'-Phosphoribosyl)-5-amino-4-imidazolecarboxamide <=> 5-Amino-4-imidazolecarboxyamide. 1-(5'-Phosphoribosyl)-5-amino-4-imidazolecarboxamide + Diphosphate <=> 5-Amino-4-imidazolecarboxyamide + 5-Phospho-alpha-D-ribose 1-diphosphate (R04378, EC 2.4.2.7). Catalysed by adenine phosphoribosyltransferase: 113552835, 113553447.
* Deoxyadenosine => dAMP. ATP + Deoxyadenosine <=> ADP + dAMP (R02089, EC 2.7.1.145). Catalysed by deoxynucleoside kinase: 113560575, 113555271.
* dAMP <=> dADP. ATP + dAMP <=> ADP + dADP (R01547, EC 2.7.4.3). Catalysed by adenylate kinase: Ak1, 113552544; adenylate kinase: Ak6; adenylate/nucleoside-diphosphate kinase: 113548359.
* dAMP <=> Deoxyadenosine. dAMP + H2O <=> Deoxyadenosine + Orthophosphate (R02088, EC 3.1.3.5). Catalysed by 5'-nucleotidase: 113550362, Nt5b; 5'-nucleotidase: 113554424, 113555652, 113554937, 113556104.
* Adenine => 8-Hydroxyadenine. Adenine + NAD+ + H2O <=> 8-Hydroxyadenine + NADH + H+ (R12987, EC 1.17.1.4). Catalysed by xanthine dehydrogenase/oxidase: ry.
* 8-Hydroxyadenine => 2,8-Dihydroxyadenine. 8-Hydroxyadenine + NAD+ + H2O <=> 2,8-Dihydroxyadenine + NADH + H+ (R12988, EC 1.17.1.4). Catalysed by xanthine dehydrogenase/oxidase: ry.
* 8-Hydroxyadenine => 2,8-Dihydroxyadenine. 8-Hydroxyadenine + H2O + Oxygen <=> 2,8-Dihydroxyadenine + Hydrogen peroxide (R12990, EC 1.17.3.2). Catalysed by xanthine dehydrogenase/oxidase: ry.
* Adenine => 8-Hydroxyadenine. Adenine + H2O + Oxygen <=> 8-Hydroxyadenine + Hydrogen peroxide (R12989, EC 1.17.3.2). Catalysed by xanthine dehydrogenase/oxidase: ry.
* AMP <=> Adenine. AMP + Diphosphate <=> Adenine + 5-Phospho-alpha-D-ribose 1-diphosphate (R00190, EC 2.4.2.7). Catalysed by adenine phosphoribosyltransferase: 113552835, 113553447.
* Adenosine <=> AMP. ATP + Adenosine <=> ADP + AMP (R00185, EC 2.7.1.20). Catalysed by adenosine kinase: 113560285, 113557680.
* Xanthosine 5'-phosphate => Xanthosine. Xanthosine 5'-phosphate + H2O <=> Xanthosine + Orthophosphate (R02719, EC 3.1.3.5). Catalysed by 5'-nucleotidase: 113550362, Nt5b; 5'-nucleotidase: 113554424, 113555652, 113554937, 113556104.
* P1,P4-Bis(5'-adenosyl)tetraphosphate => ATP. P1,P4-Bis(5'-adenosyl)tetraphosphate + H2O <=> ATP + AMP (R00184, EC 3.6.1.17). Catalysed by bis(5'-nucleosidyl)-tetraphosphatase: Apf (113553176).
* ATP => 3',5'-Cyclic AMP. ATP <=> 3',5'-Cyclic AMP + Diphosphate (R00089, EC 4.6.1.1). Catalysed by adenylate cyclase 1: 113559605; adenylate cyclase 2: Adcy2 (113553384); adenylate cyclase 3: Ac3 (113555842); adenylate cyclase 5: 113549620; adenylate cyclase 8: 113561352.
* 3',5'-Cyclic AMP => AMP. 3',5'-Cyclic AMP + H2O <=> AMP (R00191, EC 3.1.4.17, 3.1.4.53). Catalysed by cAMP-specific phosphodiesterase 4: dnc (113554952), 113549416; dual 3',5'-cyclic-AMP and -GMP phosphodiesterase 11: 113552380, 113559385; calcium/calmodulin-dependent 3',5'-cyclic nucleotide phosphodiesterase: 113555960; high affinity cAMP-specific and IBMX-insensitive 3',5'-cyclic phosphodiesterase 8: 113551191.
* GMP => IMP. IMP + Ammonia + NADP+ <=> GMP + NADPH + H+ (R01134, EC 1.7.1.7). Catalysed by GMP reductase: 113547757.
* GDP => GMP. GDP + H2O <=> GMP + Orthophosphate (R00328, EC 3.6.1.6). Catalysed by ectonucleoside triphosphate diphosphohydrolase 5/6: 113551123, 113554506, 113556152; soluble calcium-activated nucleotidase 1: 113556652, 113561078.
* dGTP => dGMP. dGTP + H2O <=> dGMP + Diphosphate (R01855, EC 3.6.1.-). Catalysed by XTP/dITP diphosphohydrolase: 113558440.
* dGMP <=> Deoxyguanosine. dGMP + H2O <=> Deoxyguanosine + Orthophosphate (R01968, EC 3.1.3.5). Catalysed by 5'-nucleotidase: 113550362, Nt5b; 5'-nucleotidase: 113554424, 113555652, 113554937, 113556104.
* Deoxyguanosine <=> dGMP. ATP + Deoxyguanosine <=> ADP + dGMP (R01967, EC 2.7.1.145). Catalysed by deoxynucleoside kinase: 113560575, 113555271.
* dGMP <=> dGDP. ATP + dGMP <=> ADP + dGDP (R02090, EC 2.7.4.8). Catalysed by guanylate kinase: 113552870.
* N6-Succino-2-amino-2'-deoxyadenylate => dZMP. N6-Succino-2-amino-2'-deoxyadenylate <=> dZMP + Fumarate (R12851, EC 4.3.2.2). Catalysed by adenylosuccinate lyase: Adsl.
* dZMP => dZDP. dZMP + ATP <=> dZDP + ADP (R12852, EC 2.7.4.8). Catalysed by guanylate kinase: 113552870.
* dZDP => dZTP. dZDP + ATP <=> dZTP + ADP (R12853, EC 2.7.4.6). Catalysed by nucleoside-diphosphate kinase: awd, 113560597, 113549833.
* GTP => 3',5'-Cyclic GMP. GTP <=> 3',5'-Cyclic GMP + Diphosphate (R00434, EC 4.6.1.1, 4.6.1.2). Catalysed by guanylate cyclase, other: 113547828, 113549861, 113550961, 113550308; adenylate cyclase 1: 113559605; adenylate cyclase 2: Adcy2; adenylate cyclase 3: Ac3; adenylate cyclase 5: 113549620; adenylate cyclase 8: 113561352; guanylate cyclase soluble subunit alpha: Gycalpha99B (113556210); guanylate cyclase soluble subunit beta: Gycbeta100B (113549695); atrial natriuretic peptide receptor 1: 113555129, 113552126.
* 3',5'-Cyclic GMP => GMP. 3',5'-Cyclic GMP + H2O <=> GMP (R01234, EC 3.1.4.17, 3.1.4.35). Catalysed by dual 3',5'-cyclic-AMP and -GMP phosphodiesterase 11: 113552380, 113559385; calcium/calmodulin-dependent 3',5'-cyclic nucleotide phosphodiesterase: 113555960; retinal rod rhodopsin-sensitive cGMP 3',5'-cyclic phosphodiesterase subunit delta: 113558920, PrBP (113549137); cGMP-specific 3',5'-cyclic phosphodiesterase, invertebrate: 113551005.
* GTP => P1,P4-Bis(5'-guanosyl) tetraphosphate. P1,P4-Bis(5'-guanosyl) tetraphosphate + H2O <=> GTP + GMP (R01232, EC 3.6.1.17). Catalysed by bis(5'-nucleosidyl)-tetraphosphatase: Apf.
* IDP <=> ITP. ATP + IDP <=> ADP + ITP (R00722, EC 2.7.4.6). Catalysed by nucleoside-diphosphate kinase: awd, 113560597, 113549833; adenylate/nucleoside-diphosphate kinase: 113548359.
* ITP => IMP. ITP + H2O <=> IMP + Diphosphate (R00720, EC 3.6.1.66). Catalysed by XTP/dITP diphosphohydrolase: 113558440.
* IDP => IMP. IDP + H2O <=> IMP + Orthophosphate (R00961, EC 3.6.1.6, 3.6.1.64). Catalysed by ectonucleoside triphosphate diphosphohydrolase 5/6: 113551123, 113554506, 113556152; soluble calcium-activated nucleotidase 1: 113556652, 113561078; U8 snoRNA-decapping enzyme: 113560873.
* ADP-ribose => D-Ribose 5-phosphate. ADP-ribose + H2O <=> AMP + D-Ribose 5-phosphate (R01054, EC 3.6.1.13). Catalysed by ADP-ribose diphosphatase: 113553252.
* alpha-D-Ribose 1-phosphate <=> D-Ribose 5-phosphate (R01057, EC 5.4.2.2, 5.4.2.7). Catalysed by phosphoglucomutase: Pgm1 (113555127); phosphoglucomutase / phosphopentomutase: Pgm2a (113550016).
* P1,P4-Bis(5'-xanthosyl) tetraphosphate => XTP. P1,P4-Bis(5'-xanthosyl) tetraphosphate + H2O <=> XTP + Xanthosine 5'-phosphate (R02805, EC 3.6.1.17). Catalysed by bis(5'-nucleosidyl)-tetraphosphatase: Apf.
* XTP => Xanthosine 5'-phosphate. XTP + H2O <=> Xanthosine 5'-phosphate + Diphosphate (R02720, EC 3.6.1.66). Catalysed by XTP/dITP diphosphohydrolase: 113558440.
* dIDP <=> dITP. ATP + dIDP <=> ADP + dITP (R03530, EC 2.7.4.6). Catalysed by nucleoside-diphosphate kinase: awd, 113560597, 113549833; adenylate/nucleoside-diphosphate kinase: 113548359.
* dITP => 2'-Deoxyinosine 5'-phosphate. dITP + H2O <=> 2'-Deoxyinosine 5'-phosphate + Diphosphate (R03531, EC 3.6.1.66). Catalysed by XTP/dITP diphosphohydrolase: 113558440.
* dIDP => 2'-Deoxyinosine 5'-phosphate. dIDP + H2O <=> 2'-Deoxyinosine 5'-phosphate + Orthophosphate (R10235, EC 3.6.1.64). Catalysed by U8 snoRNA-decapping enzyme: 113560873.
* Sulfate => Adenylyl sulfate. ATP + Sulfate <=> Diphosphate + Adenylyl sulfate (R00529, EC 2.7.7.4). Catalysed by 3'-phosphoadenosine 5'-phosphosulfate synthase: Papss (113554838).
* Adenylyl sulfate => 3'-Phosphoadenylyl sulfate. ATP + Adenylyl sulfate <=> ADP + 3'-Phosphoadenylyl sulfate (R00509, EC 2.7.1.25). Catalysed by 3'-phosphoadenosine 5'-phosphosulfate synthase: Papss.

Compounds on the reference map, across all species
ATP; ADP; CO2; Ammonia; AMP; GDP; Glycine; DNA; GTP; RNA; Glyoxylate; 3'-Phosphoadenylyl sulfate; Adenosine 3',5'-bisphosphate; Sulfate; L-Glutamine; ITP; Urea; IDP; D-Ribose 5-phosphate; 5-Phospho-alpha-D-ribose 1-diphosphate; IMP; dATP; GMP; Adenine; Carbamoyl phosphate; dADP; Oxalate; Adenosine; Adenylyl sulfate; Guanine; Hypoxanthine; dGTP; HCO3-; Inosine; ADP-ribose; Deoxyguanosine; dAMP; dGDP; dGMP; Urate; Xanthine; Guanosine; Allantoate; Deoxyadenosine; 3',5'-Cyclic AMP; (S)-Ureidoglycolate; alpha-D-Ribose 1-phosphate; Xanthosine 5'-phosphate; XTP; Oxalureate; 3',5'-Cyclic GMP; Guanosine 3',5'-bis(diphosphate); P1,P4-Bis(5'-adenosyl)tetraphosphate; P1,P4-Bis(5'-guanosyl) tetraphosphate; dIDP; dITP; 3'-AMP; Oxamate; Xanthosine; (S)-Ureidoglycine; (R)(-)-Allantoin; (S)-Allantoin; 2',3'-Cyclic AMP; N-Formiminoglycine; 5-Phosphoribosylamine; Aminoimidazole ribotide; Adenosine tetraphosphate; Inosine 5'-tetraphosphate; N6-(1,2-Dicarboxyethyl)-AMP; 5'-Phosphoribosylglycinamide; 5-Amino-4-imidazolecarboxyamide; 5'-Phosphoribosyl-N-formylglycinamide; P1,P4-Bis(5'-xanthosyl) tetraphosphate; Guanosine 3'-diphosphate 5'-triphosphate; 2-(Formamido)-N1-(5'-phosphoribosyl)acetamidine; 1-(5'-Phosphoribosyl)-5-amino-4-imidazolecarboxamide; 1-(5'-Phosphoribosyl)-5-formamido-4-imidazolecarboxamide; 1-(5-Phospho-D-ribosyl)-5-amino-4-imidazolecarboxylate; 1-(5'-Phosphoribosyl)-5-amino-4-(N-succinocarboxamide)-imidazole; 5-Aminoimidazole; Deoxyinosine; Urate-3-ribonucleoside; 5-Ureido-4-imidazole carboxylate; 5-Amino-4-imidazole carboxylate; Acetyl adenylate; Guanosine 3'-phosphate; 2',3'-Cyclic GMP; Imidazolone; 2'-Deoxyinosine 5'-phosphate; P1,P3-Bis(5'-adenosyl) triphosphate; 5'-Benzoylphosphoadenosine; 5'-Butyrylphosphoinosine; 5-Hydroxyisourate; 5-Hydroxy-2-oxo-4-ureido-2,5-dihydro-1H-imidazole-5-carboxylate; 5-Carboxyamino-1-(5-phospho-D-ribosyl)imidazole; N6-Succino-2-amino-2'-deoxyadenylate; dZMP; dZDP; dZTP; 8-Hydroxyadenine; 2,8-Dihydroxyadenine

The pathway described above: Purine metabolism - Rhopalosiphum maidis (corn leaf aphid)
KEGG pathway rmd00230
Class: Metabolism > Nucleotide metabolism

Modules complete in this genome
* De novo purine biosynthesis, PRPP + glutamine => IMP (M00048)
* Adenine ribonucleotide biosynthesis, IMP => ADP,ATP (M00049)
* Guanine ribonucleotide biosynthesis, IMP => GDP,GTP (M00050)
* Deoxyribonucleotide biosynthesis, ADP/GDP/CDP/UDP => dATP/dGTP/dCTP/dUTP (M00053)
* PRPP biosynthesis, ribose-5P => PRPP (M00005)

Related pathways
* Pentose phosphate pathway; Arginine biosynthesis; Alanine, aspartate and glutamate metabolism; Glycine, serine and threonine metabolism; Histidine metabolism; Glyoxylate and dicarboxylate metabolism; Thiamine metabolism; Riboflavin metabolism; Folate biosynthesis
